# Nicotinate and nicotinamide metabolism - Bifidobacterium angulatum
KEGG pathway bang00760
Organism: Bifidobacterium angulatum (Prokaryotes > Bacteria > Actinomycetota > Bifidobacterium)
Projected from a reference pathway through KEGG orthologs, so not all of it need apply to this organism.
Class: Metabolism > Metabolism of cofactors and vitamins

## NAD biosynthesis, aspartate => quinolinate => NAD (module M00115, complete in this genome)
Step 1: L-Aspartate => Iminoaspartate. L-Aspartate + Oxygen <=> Iminoaspartate + Hydrogen peroxide (R00481, EC 1.4.3.16). Catalysed by L-aspartate oxidase: BBAG_0575.
Step 2: Iminoaspartate => Quinolinate. Quinolinate + 2 H2O + Orthophosphate <=> Iminoaspartate + Glycerone phosphate (R04292, EC 2.5.1.72). Catalysed by quinolinate synthase: BBAG_0574.
Step 3: Quinolinate => Nicotinate D-ribonucleotide. Nicotinate D-ribonucleotide + Diphosphate + CO2 <=> Quinolinate + 5-Phospho-alpha-D-ribose 1-diphosphate (R03348, EC 2.4.2.19). Catalysed by nicotinate-nucleotide pyrophosphorylase (carboxylating): BBAG_0576.
Step 4: Nicotinate D-ribonucleotide <=> Deamino-NAD+. ATP + Nicotinate D-ribonucleotide <=> Diphosphate + Deamino-NAD+ (R03005, EC 2.7.7.18). Catalysed by nicotinate-nucleotide adenylyltransferase: BBAG_1074.
Step 5: Deamino-NAD+ => NAD+. ATP + Deamino-NAD+ + L-Glutamine + H2O <=> AMP + Diphosphate + NAD+ + L-Glutamate (R00257, EC 6.3.5.1). Catalysed by NAD+ synthase (glutamine-hydrolysing): BBAG_0660.

## Further reactions
Nicotinate D-ribonucleotide <=> Nicotinate. Nicotinate D-ribonucleotide + Diphosphate + ADP + Orthophosphate <=> Nicotinate + 5-Phospho-alpha-D-ribose 1-diphosphate + ATP + H2O + H+ (R01724, EC 6.3.4.21). Catalysed by nicotinate phosphoribosyltransferase: BBAG_0197.
Deamino-NAD+ => Nicotinate D-ribonucleotide. Deamino-NAD+ + H2O <=> AMP + Nicotinate D-ribonucleotide (R03004, EC 3.6.1.22). Catalysed by NAD+ diphosphatase: BBAG_1266.
Nicotinamide => Nicotinate. Nicotinamide + H2O <=> Nicotinate + Ammonia (R01268, EC 3.5.1.19). Catalysed by nicotinamidase/pyrazinamidase: BBAG_0977.
NAD+ => Nicotinamide D-ribonucleotide. NAD+ + H2O <=> AMP + Nicotinamide D-ribonucleotide (R00103, EC 3.6.1.22). Catalysed by NAD+ diphosphatase: BBAG_1266.
Nicotinamide D-ribonucleotide <=> NAD+. ATP + Nicotinamide D-ribonucleotide <=> Diphosphate + NAD+ (R00137, EC 2.7.7.18). Catalysed by nicotinate-nucleotide adenylyltransferase: BBAG_1074.
NAD+ => NADP+. ATP + NAD+ <=> ADP + NADP+ (R00104, EC 2.7.1.23). Catalysed by NAD+ kinase: BBAG_1084.
NAD+ => Nicotinamide. NAD+ + Histone N6-acetyl-L-lysine + H2O <=> Nicotinamide + Histone-L-lysine + O-Acetyl-ADP-ribose + H+ (R10633, EC 2.3.1.286). Catalysed by NAD-dependent protein deacetylase/lipoamidase: BBAG_0025.
NAD+ => Nicotinamide. NAD+ + Protein N6-acetyl-L-lysine + H2O <=> Nicotinamide + Protein lysine + O-Acetyl-ADP-ribose + H+ (R10634, EC 2.3.1.286). Catalysed by NAD-dependent protein deacetylase/lipoamidase: BBAG_0025.
NAD+ <=> NADP+. NADPH + NAD+ + H+ <=> NADP+ + NADH + H+ (R13176, EC 7.1.1.1). Catalysed by proton-translocating NAD(P)+ transhydrogenase subunit alpha: BBAG_0756, BBAG_0757; proton-translocating NAD(P)+ transhydrogenase subunit beta: BBAG_0758.
Nicotinamide D-ribonucleotide => Nicotinate D-ribonucleotide. Nicotinamide D-ribonucleotide + H2O <=> Nicotinate D-ribonucleotide + Ammonia (R02322, EC 3.5.1.42). Catalysed by nicotinamide-nucleotide amidase: BBAG_0611.

## Modules complete in this genome
NAD biosynthesis, aspartate => quinolinate => NAD (M00115)
